Cytoskeleton organisation > nuclear dynamics > nuclear movement > SUN-WIP cytoskeleton-nucleoskeleton-linker complex > inner nuclear envelope component Cter-SUN
Digitaria exilis, MapMan bin assignment (PLAZA 5.0)

Identifier: 20.4.2.1.1
Parent bin: Cytoskeleton organisation > nuclear dynamics > nuclear movement > SUN-WIP cytoskeleton-nucleoskeleton-linker complex

Genes assigned to this bin (4):
- Dexi1A01G0006160
- Dexi1B01G0005870
- Dexi5A01G0012190
- Dexi5B01G0012500
